Paraburkholderia_fungorum_MAG_03_testmultiplegenomes (TheMEMOLab/SalmonMicrobialGenomeAtlas_SMGA): Valine, leucine and isoleucine biosynthesis
Organism: Paraburkholderia fungorum
11 reactions and 13 genes.
The model file names no subsystems; reactions are grouped by the subsystem or pathway that their identifiers have in BiGG, VMH, KEGG or MetaCyc, so a group may be only a fragment of its pathway.

1. 2R 3S 3 methylmalate NAD plus oxidoreductase, EC 1.1.1.85
   CO2 + Nicotinamide adenine dinucleotide - reduced + 2-Oxobutanoate <=> Nicotinamide adenine dinucleotide + D-erythro-3-Methylmalate  (cytosol)
   Genes: Paraburkholderia_fungorum_MAG_03__testmultiplegenomes.RAST.CDS.6435

2. L Valine pyruvate aminotransferase, EC 2.6.1.66
   Pyruvate + L-Valine <=> L-Alanine + 3-Methyl-2-oxobutanoate  (cytosol)
   Genes: Paraburkholderia_fungorum_MAG_03__testmultiplegenomes.RAST.CDS.6321

3. acetyl CoA 3 methyl 2 oxobutanoate C acetyltransferase thioester hydrolysing carboxymethyl forming, EC 2.3.3.13, 4.1.3.12
   H2O + Acetyl-CoA + 3-Methyl-2-oxobutanoate => H+ + Coenzyme A + 3-Carboxy-3-hydroxy-4-methylpentanoate  (cytosol)
   Genes: Paraburkholderia_fungorum_MAG_03__testmultiplegenomes.RAST.CDS.1990 or Paraburkholderia_fungorum_MAG_03__testmultiplegenomes.RAST.CDS.4934 or Paraburkholderia_fungorum_MAG_03__testmultiplegenomes.RAST.CDS.2060

4. 2 Isopropylmalate hydro lyase, EC 4.2.1.33
   3-Carboxy-3-hydroxy-4-methylpentanoate <=> H2O + 2-Isopropylmaleate  (cytosol)
   Genes: Paraburkholderia_fungorum_MAG_03__testmultiplegenomes.RAST.CDS.6434 or (Paraburkholderia_fungorum_MAG_03__testmultiplegenomes.RAST.CDS.6434 and (Paraburkholderia_fungorum_MAG_03__testmultiplegenomes.RAST.CDS.6432 or Paraburkholderia_fungorum_MAG_03__testmultiplegenomes.RAST.CDS.4844)) or (Paraburkholderia_fungorum_MAG_03__testmultiplegenomes.RAST.CDS.4844 or Paraburkholderia_fungorum_MAG_03__testmultiplegenomes.RAST.CDS.6432)

5. 3 Isopropylmalate hydro lyase, EC 4.2.1.33
   3-Carboxy-2-hydroxy-4-methylpentanoate <=> H2O + 2-Isopropylmaleate  (cytosol)
   Genes: Paraburkholderia_fungorum_MAG_03__testmultiplegenomes.RAST.CDS.6434 or ((Paraburkholderia_fungorum_MAG_03__testmultiplegenomes.RAST.CDS.4844 or Paraburkholderia_fungorum_MAG_03__testmultiplegenomes.RAST.CDS.6432) and Paraburkholderia_fungorum_MAG_03__testmultiplegenomes.RAST.CDS.6434) or (Paraburkholderia_fungorum_MAG_03__testmultiplegenomes.RAST.CDS.6432 or Paraburkholderia_fungorum_MAG_03__testmultiplegenomes.RAST.CDS.4844)

6. 3 Isopropylmalate NAD plus oxidoreductase, EC 1.1.1.85
   Nicotinamide adenine dinucleotide + 3-Carboxy-2-hydroxy-4-methylpentanoate <=> H+ + Nicotinamide adenine dinucleotide - reduced + 3-Carboxy-4-methyl-2-oxopentanoate  (cytosol)
   Genes: Paraburkholderia_fungorum_MAG_03__testmultiplegenomes.RAST.CDS.6435

7. R01652
   H+ + 3-Carboxy-4-methyl-2-oxopentanoate => CO2 + 4-Methyl-2-oxopentanoate  (cytosol)
   Genes: unknown gene

8. 2 3 Dihydroxy 3 methylbutanoate NADP plus oxidoreductase isomerizing, EC 1.1.1.86
   Nicotinamide adenine dinucleotide phosphate + (R)-2,3-Dihydroxy-3-methylbutanoate <=> H+ + Nicotinamide adenine dinucleotide phosphate - reduced + 2-Oxo-3-hydroxyisovalerate  (cytosol)
   Genes: Paraburkholderia_fungorum_MAG_03__testmultiplegenomes.RAST.CDS.2063

9. 2 3 Dihydroxy 3 methylpentanoate NADP plus oxidoreductase isomerizing, EC 1.1.1.86
   Nicotinamide adenine dinucleotide phosphate + (R)-2,3-Dihydroxy-3-methylpentanoate <=> H+ + Nicotinamide adenine dinucleotide phosphate - reduced + (R)-3-Hydroxy-3-methyl-2-oxopentanoate  (cytosol)
   Genes: Paraburkholderia_fungorum_MAG_03__testmultiplegenomes.RAST.CDS.2063

10. 2 3 Dihydroxy 3 methylpentanoate hydro lyase, EC 4.2.1.9
   (R)-2,3-Dihydroxy-3-methylpentanoate => H2O + (S)-3-Methyl-2-oxopentanoate  (cytosol)
   Genes: Paraburkholderia_fungorum_MAG_03__testmultiplegenomes.RAST.CDS.2085 or Paraburkholderia_fungorum_MAG_03__testmultiplegenomes.RAST.CDS.6339

11. pyruvate 2 oxobutanoate acetaldehydetransferase decarboxylating, EC 2.2.1.6
   H+ + Pyruvate + 2-Oxobutanoate => CO2 + (S)-2-Aceto-2-hydroxybutanoate  (cytosol)
   Genes: Paraburkholderia_fungorum_MAG_03__testmultiplegenomes.RAST.CDS.2065 or Paraburkholderia_fungorum_MAG_03__testmultiplegenomes.RAST.CDS.2064

Genes: Paraburkholderia_fungorum_MAG_03__testmultiplegenomes.RAST.CDS.6435, Paraburkholderia_fungorum_MAG_03__testmultiplegenomes.RAST.CDS.1990, Paraburkholderia_fungorum_MAG_03__testmultiplegenomes.RAST.CDS.4934, Paraburkholderia_fungorum_MAG_03__testmultiplegenomes.RAST.CDS.2060, Paraburkholderia_fungorum_MAG_03__testmultiplegenomes.RAST.CDS.6321, Paraburkholderia_fungorum_MAG_03__testmultiplegenomes.RAST.CDS.6434, Paraburkholderia_fungorum_MAG_03__testmultiplegenomes.RAST.CDS.6432, Paraburkholderia_fungorum_MAG_03__testmultiplegenomes.RAST.CDS.4844, Paraburkholderia_fungorum_MAG_03__testmultiplegenomes.RAST.CDS.2063, Paraburkholderia_fungorum_MAG_03__testmultiplegenomes.RAST.CDS.2085, Paraburkholderia_fungorum_MAG_03__testmultiplegenomes.RAST.CDS.6339, Paraburkholderia_fungorum_MAG_03__testmultiplegenomes.RAST.CDS.2065, Paraburkholderia_fungorum_MAG_03__testmultiplegenomes.RAST.CDS.2064